Pathway: Vancomycin resistance - Rahnella aceris Y9602
KEGG pathway rah01502
Organism: Rahnella aceris Y9602 (Prokaryotes > Bacteria > Enterobacteria > Rahnella)
The steps and any description are KEGG's general ones. This genome's genes are matched to them by orthology.
Class: Human Diseases > Drug resistance: antimicrobial

Genes:
  Rahaq_2676: peptidase M15D vanX D-ala-D-ala dipeptidase [K08641; EC 3.4.13.22]
  Rahaq_3065: D-alanine/D-alanine ligase [K01921; EC 6.3.2.4]
  Rahaq_3729: D-alanine/D-alanine ligase [K01921; EC 6.3.2.4]
  Rahaq_2025: alanine racemase [K01775; EC 5.1.1.1]
  Rahaq_4086: alanine racemase [K01775; EC 5.1.1.1]
  Rahaq_3735: UDP-N-acetylmuramoylalanyl-D-glutamyl-2,6-diaminopimelate/D-alanyl-D-alanyl ligase [K01929; EC 6.3.2.10]
  Rahaq_3734: phospho-N-acetylmuramoyl-pentapeptide-transferase [K01000; EC 2.7.8.13]
  Rahaq_3731: UDP-N-acetylglucosamine--N-acetylmuramyl-(pentapeptide) pyrophosphoryl-undecaprenol N-acetylglucosamine transferase [K02563; EC 2.4.1.227]
  Rahaq_0795: peptidase M15B and M15C DD-carboxypeptidase VanY/endolysin [K07260; EC 3.4.17.14]
